A KEGG organism pathway
Organism: Salvia splendens (scarlet sage) (Eukaryotes > Plants > Eudicots > Mint family)
The steps and any description are KEGG's general ones. This genome's genes are matched to them by orthology.

Reactions:
- 1D-myo-Inositol 3-phosphate => myo-Inositol. 1D-myo-Inositol 3-phosphate + H2O <=> myo-Inositol + Orthophosphate (R01187, EC 3.1.3.25). Catalysed by myo-inositol-1(or 4)-monophosphatase: 121768897, 121772263; inositol-phosphate phosphatase / L-galactose 1-phosphate phosphatase: 121773348, 121777073, 121788306, 121789369, 121804509; inositol-phosphate phosphatase / L-galactose 1-phosphate phosphatase / histidinol-phosphatase: 121749700, 121753114.
- myo-Inositol + CDP-diacylglycerol => 1-Phosphatidyl-D-myo-inositol. CDP-diacylglycerol + myo-Inositol <=> CMP + 1-Phosphatidyl-D-myo-inositol (R01802, EC 2.7.8.11). Catalysed by CDP-diacylglycerol--inositol 3-phosphatidyltransferase: 121749608, 121762195, 121765517.
- 1-Phosphatidyl-D-myo-inositol => 1,2-Diacyl-sn-glycerol + Inositol 1-phosphate. 1-Phosphatidyl-D-myo-inositol + H2O <=> Inositol 1-phosphate + 1,2-Diacyl-sn-glycerol (R03332, EC 3.1.4.11). Catalysed by phosphatidylinositol phospholipase C, delta: 121743624, 121747914, 121760010, 121761871, 121774804, 121774805, 121775109, 121777253, 121777364, 121777690, 121778506, 121780619, 121787004, 121791039, 121794670, 121796721, 121811650.
- Inositol 1-phosphate => myo-Inositol. Inositol 1-phosphate + H2O <=> myo-Inositol + Orthophosphate (R01185, EC 3.1.3.25). Catalysed by myo-inositol-1(or 4)-monophosphatase: 121768897, 121772263; inositol-phosphate phosphatase / L-galactose 1-phosphate phosphatase: 121773348, 121777073, 121788306, 121789369, 121804509; inositol-phosphate phosphatase / L-galactose 1-phosphate phosphatase / histidinol-phosphatase: 121749700, 121753114.
- 1,2-Diacyl-sn-glycerol => Phosphatidate. ATP + 1,2-Diacyl-sn-glycerol <=> ADP + Phosphatidate (R02240, EC 2.7.1.107). Catalysed by diacylglycerol kinase (ATP): 121741775, 121746885, 121748507, 121749047, 121750397, 121752358, 121758157, 121760161, 121779764, 121780111, 121782251, 121785737, 121789601, 121791056, 121804960, 121805973.
- Phosphatidate => CDP-diacylglycerol. CTP + Phosphatidate <=> Diphosphate + CDP-diacylglycerol (R01799, EC 2.7.7.41). Catalysed by phosphatidate cytidylyltransferase: 121747395, 121752839, 121774607, 121776203, 121777205, 121784442, 121794253, 121795847, 121799520, 121804804, 121808375.
- 1-Phosphatidyl-D-myo-inositol => 1-Phosphatidyl-1D-myo-inositol 4-phosphate. ATP + 1-Phosphatidyl-D-myo-inositol <=> ADP + 1-Phosphatidyl-1D-myo-inositol 4-phosphate (R03361, EC 2.7.1.67). Catalysed by phosphatidylinositol 4-kinase A: 121749793, 121750266, 121809786; phosphatidylinositol 4-kinase B: 121758129, 121767816, 121771327.
- 1-Phosphatidyl-1D-myo-inositol 4-phosphate => 1-Phosphatidyl-D-myo-inositol 4,5-bisphosphate. ATP + 1-Phosphatidyl-1D-myo-inositol 4-phosphate <=> ADP + 1-Phosphatidyl-D-myo-inositol 4,5-bisphosphate (R03469, EC 2.7.1.68). Catalysed by 1-phosphatidylinositol-4-phosphate 5-kinase: 121746441, 121748146, 121750652, 121755650, 121758092, 121768363, 121772070, 121780239, 121782912, 121786496, 121789607, 121792199, 121793738, 121799426, 121803269, 121803608, 121808873, 121811363.
- 1-Phosphatidyl-D-myo-inositol 4,5-bisphosphate => D-myo-Inositol 1,4,5-trisphosphate + 1,2-Diacyl-sn-glycerol. 1-Phosphatidyl-D-myo-inositol 4,5-bisphosphate + H2O <=> D-myo-Inositol 1,4,5-trisphosphate + 1,2-Diacyl-sn-glycerol (R03435, EC 3.1.4.11). Catalysed by phosphatidylinositol phospholipase C, delta: 121743624, 121747914, 121760010, 121761871, 121774804, 121774805, 121775109, 121777253, 121777364, 121777690, 121778506, 121780619, 121787004, 121791039, 121794670, 121796721, 121811650.
- 1D-myo-Inositol 1,4-bisphosphate => myo-Inositol 4-phosphate. 1D-myo-Inositol 1,3,4-trisphosphate + H2O <=> D-myo-Inositol 3,4-bisphosphate + Orthophosphate (R03427, EC 3.1.3.57). Catalysed by 3'(2'), 5'-bisphosphate nucleotidase / inositol polyphosphate 1-phosphatase: 121768751, 121772384.
- myo-Inositol 4-phosphate => myo-Inositol. myo-Inositol 4-phosphate + H2O <=> myo-Inositol + Orthophosphate (R01186, EC 3.1.3.25). Catalysed by myo-inositol-1(or 4)-monophosphatase: 121768897, 121772263; inositol-phosphate phosphatase / L-galactose 1-phosphate phosphatase: 121773348, 121777073, 121788306, 121789369, 121804509; inositol-phosphate phosphatase / L-galactose 1-phosphate phosphatase / histidinol-phosphatase: 121749700, 121753114.
- 1D-myo-Inositol 1,3,4-trisphosphate => D-myo-Inositol 3,4-bisphosphate. 1D-myo-Inositol 1,4-bisphosphate + H2O <=> myo-Inositol 4-phosphate + Orthophosphate (R03393, EC 3.1.3.57). Catalysed by 3'(2'), 5'-bisphosphate nucleotidase / inositol polyphosphate 1-phosphatase: 121768751, 121772384.
- 1D-myo-Inositol 1,3,4-trisphosphate => 1D-myo-Inositol 1,3,4,6-tetrakisphosphate. ATP + 1D-myo-Inositol 1,3,4-trisphosphate <=> ADP + 1D-myo-Inositol 1,3,4,6-tetrakisphosphate (R03429, EC 2.7.1.159). Catalysed by inositol-1,3,4-trisphosphate 5/6-kinase / inositol-tetrakisphosphate 1-kinase: 121753902, 121755376, 121756259, 121756342, 121756925, 121758710, 121758885, 121760261, 121761943, 121763585, 121763625, 121788447, 121792786, 121793016, 121803245, 121809138.
- 1D-myo-Inositol 1,3,4,6-tetrakisphosphate => 1D-myo-Inositol 1,3,4,5,6-pentakisphosphate. ATP + 1D-myo-Inositol 1,3,4,6-tetrakisphosphate <=> ADP + 1D-myo-Inositol 1,3,4,5,6-pentakisphosphate (R03478, EC 2.7.1.140). Catalysed by inositol-polyphosphate multikinase: 121741193, 121744570, 121779384, 121780991, 121788318.
- 1D-myo-Inositol 1,3,4,5,6-pentakisphosphate => Phytic acid. Phytic acid + ADP <=> 1D-myo-Inositol 1,3,4,5,6-pentakisphosphate + ATP (R05202, EC 2.7.1.158). Catalysed by inositol-pentakisphosphate 2-kinase: 121760092, 121765702, 121792747, 121802903.
- Phytic acid => 1-Diphosinositol pentakisphosphate. ATP + Phytic acid <=> ADP + 1-Diphosinositol pentakisphosphate (R05799, EC 2.7.4.24). Catalysed by inositol-hexakisphosphate/diphosphoinositol-pentakisphosphate 1-kinase: 121748655, 121767214, 121772169.
- 5-PP-InsP5 => 1D-myo-Inositol 1,5-bis(diphosphate) 2,3,4,6-tetrakisphosphate. ATP + 5-PP-InsP5 <=> ADP + 1D-myo-Inositol 1,5-bis(diphosphate) 2,3,4,6-tetrakisphosphate (R08964, EC 2.7.4.24). Catalysed by inositol-hexakisphosphate/diphosphoinositol-pentakisphosphate 1-kinase: 121748655, 121767214, 121772169.
- 1D-myo-Inositol 1,3,4,5-tetrakisphosphate => 1D-myo-Inositol 1,3,4,5,6-pentakisphosphate. ATP + 1D-myo-Inositol 1,3,4,5-tetrakisphosphate <=> ADP + 1D-myo-Inositol 1,3,4,5,6-pentakisphosphate (R10953, EC 2.7.1.151). Catalysed by inositol-polyphosphate multikinase: 121741193, 121744570, 121779384, 121780991, 121788318.
- D-myo-Inositol 1,4,5-trisphosphate => 1D-myo-Inositol 1,4,5,6-tetrakisphosphate. ATP + D-myo-Inositol 1,4,5-trisphosphate <=> ADP + 1D-myo-Inositol 1,4,5,6-tetrakisphosphate (R05800, EC 2.7.1.151). Catalysed by inositol-polyphosphate multikinase: 121741193, 121744570, 121779384, 121780991, 121788318.
- 1D-myo-Inositol 1,4,5,6-tetrakisphosphate => 1D-myo-Inositol 1,3,4,5,6-pentakisphosphate. ATP + 1D-myo-Inositol 1,4,5,6-tetrakisphosphate <=> ADP + 1D-myo-Inositol 1,3,4,5,6-pentakisphosphate (R05801, EC 2.7.1.151). Catalysed by inositol-polyphosphate multikinase: 121741193, 121744570, 121779384, 121780991, 121788318.
- 1-Phosphatidyl-1D-myo-inositol 3-phosphate => 1-Phosphatidyl-D-myo-inositol. 1-Phosphatidyl-1D-myo-inositol 3-phosphate + H2O <=> 1-Phosphatidyl-D-myo-inositol + Orthophosphate (R03363, EC 3.1.3.67). Catalysed by phosphatidylinositol-3,4,5-trisphosphate 3-phosphatase and dual-specificity protein phosphatase PTEN: 121759726, 121768015, 121771282, 121805407, 121805611, 121806391, 121808013.
- 1-Phosphatidyl-D-myo-inositol => 1-Phosphatidyl-1D-myo-inositol 3-phosphate. ATP + 1-Phosphatidyl-D-myo-inositol <=> ADP + 1-Phosphatidyl-1D-myo-inositol 3-phosphate (R03362, EC 2.7.1.137). Catalysed by phosphatidylinositol 3-kinase: 121741927, 121755824, 121757137.
- 1-Phosphatidyl-1D-myo-inositol 3-phosphate => 1-Phosphatidyl-1D-myo-inositol 3,5-bisphosphate. ATP + 1-Phosphatidyl-1D-myo-inositol 3-phosphate <=> ADP + 1-Phosphatidyl-1D-myo-inositol 3,5-bisphosphate (R05802, EC 2.7.1.150). Catalysed by 1-phosphatidylinositol-3-phosphate 5-kinase: 121740958, 121745563, 121767558, 121767744, 121769804, 121772529, 121779864, 121780620, 121782531, 121786639, 121794137, 121797715, 121799972, 121804695, 121808343, 121811475.
- 1-Phosphatidyl-1D-myo-inositol 3,5-bisphosphate => 1-Phosphatidyl-1D-myo-inositol 5-phosphate. 1-Phosphatidyl-1D-myo-inositol 3,5-bisphosphate + H2O <=> 1-Phosphatidyl-1D-myo-inositol 5-phosphate + Orthophosphate (R10928, EC 3.1.3.95). Catalysed by myotubularin-related protein 1/2: 121762560, 121765179, 121791081.
- Phosphatidylinositol-3,4,5-trisphosphate => 1-Phosphatidyl-D-myo-inositol 4,5-bisphosphate. Phosphatidylinositol-3,4,5-trisphosphate + H2O <=> 1-Phosphatidyl-D-myo-inositol 4,5-bisphosphate + Orthophosphate (R04513, EC 3.1.3.67). Catalysed by phosphatidylinositol-3,4,5-trisphosphate 3-phosphatase and dual-specificity protein phosphatase PTEN: 121759726, 121768015, 121771282, 121805407, 121805611, 121806391, 121808013.
- 1-Phosphatidyl-1D-myo-inositol 4-phosphate => 1,2-Diacyl-sn-glycerol + 1D-myo-Inositol 1,4-bisphosphate. 1-Phosphatidyl-1D-myo-inositol 4-phosphate + H2O <=> 1D-myo-Inositol 1,4-bisphosphate + 1,2-Diacyl-sn-glycerol (R10952, EC 3.1.4.11). Catalysed by phosphatidylinositol phospholipase C, delta: 121743624, 121747914, 121760010, 121761871, 121774804, 121774805, 121775109, 121777253, 121777364, 121777690, 121778506, 121780619, 121787004, 121791039, 121794670, 121796721, 121811650.
- 1-Phosphatidyl-1D-myo-inositol 4-phosphate => 1-Phosphatidyl-D-myo-inositol. 1-Phosphatidyl-1D-myo-inositol 4-phosphate + H2O <=> 1-Phosphatidyl-D-myo-inositol + Orthophosphate (R11680, EC 3.1.3.-). Catalysed by phosphatidylinositol 4-phosphatase: 121746939, 121773818, 121776375, 121784892, 121787350, 121792096.
- 1-Phosphatidyl-D-myo-inositol => 1-Phosphatidyl-1D-myo-inositol 5-phosphate. ATP + 1-Phosphatidyl-D-myo-inositol <=> ADP + 1-Phosphatidyl-1D-myo-inositol 5-phosphate (R10951, EC 2.7.1.150). Catalysed by 1-phosphatidylinositol-3-phosphate 5-kinase: 121740958, 121745563, 121767558, 121767744, 121769804, 121772529, 121779864, 121780620, 121782531, 121786639, 121794137, 121797715, 121799972, 121804695, 121808343, 121811475.

Other genes on the map:
- 121744848: calmodulin-like [K02183]
- 121745363: calmodulin-like [K02183]
- 121746760: calmodulin-7 [K02183]
- 121746868: calmodulin [K02183]
- 121747485: probable calcium-binding protein CML47 [K02183]
- 121747673: calmodulin isoform X1 [K02183]
- 121748880: calmodulin-like [K02183]
- 121750161: calmodulin-7 [K02183]
- 121751234: calmodulin [K02183]
- 121751637: calmodulin-like [K02183]
- 121751895: calmodulin-like [K02183]
- 121766673: calmodulin-like protein 2 [K02183]
- 121779254: probable calcium-binding protein CML46 [K02183]
- 121781756: probable calcium-binding protein CML46 [K02183]
- 121790519: calmodulin-like [K02183]
- 121791965: probable calcium-binding protein CML46 [K02183]
- 121792036: calmodulin [K02183]
- 121793713: calcium-binding protein CP1-like [K02183]
- 121793858: calmodulin-like [K02183]
- 121795793: calmodulin-7 [K02183]
- 121799115: calmodulin-like isoform X1 [K02183]
- 121799160: calcium-binding protein CP1-like [K02183]
- 121799461: calmodulin-7 [K02183]
- 121804903: calmodulin-2 [K02183]
- 121808251: calmodulin-2-like [K02183]

Name of this pathway: Phosphatidylinositol signaling system - Salvia splendens (scarlet sage)
KEGG pathway sspl04070
Class: Environmental Information Processing > Signal transduction
